Purine metabolism - Streptococcus parasanguinis ATCC 15912
KEGG pathway scp00230
Organism: Streptococcus parasanguinis ATCC 15912 (Prokaryotes > Bacteria > Bacilli > Streptococcus)
Genes are placed on KEGG's reference pathway by orthology. The organism may not use every step.
Class: Metabolism > Nucleotide metabolism

De novo purine biosynthesis, PRPP + glutamine => IMP (module M00048, complete in this genome)
1. 5-Phospho-alpha-D-ribose 1-diphosphate + L-Glutamine => 5-Phosphoribosylamine. 5-Phosphoribosylamine + Diphosphate + L-Glutamate <=> L-Glutamine + 5-Phospho-alpha-D-ribose 1-diphosphate + H2O (R01072, EC 2.4.2.14). Catalysed by amidophosphoribosyltransferase: purF (HMPREF0833_11505).
2. 5-Phosphoribosylamine => 5'-Phosphoribosylglycinamide. ATP + 5-Phosphoribosylamine + Glycine <=> ADP + Orthophosphate + 5'-Phosphoribosylglycinamide (R04144, EC 6.3.4.13). Catalysed by phosphoribosylamine---glycine ligase: purD (HMPREF0833_11510).
3. 5'-Phosphoribosylglycinamide => 5'-Phosphoribosyl-N-formylglycinamide. 10-Formyltetrahydrofolate + 5'-Phosphoribosylglycinamide <=> Tetrahydrofolate + 5'-Phosphoribosyl-N-formylglycinamide (R04325, EC 2.1.2.2). Catalysed by phosphoribosylglycinamide formyltransferase 1: purN (HMPREF0833_11507).
4. 5'-Phosphoribosyl-N-formylglycinamide => 2-(Formamido)-N1-(5'-phosphoribosyl)acetamidine. ATP + 5'-Phosphoribosyl-N-formylglycinamide + L-Glutamine + H2O <=> ADP + Orthophosphate + 2-(Formamido)-N1-(5'-phosphoribosyl)acetamidine + L-Glutamate (R04463, EC 6.3.5.3). Catalysed by phosphoribosylformylglycinamidine synthase: HMPREF0833_11504.
5. 2-(Formamido)-N1-(5'-phosphoribosyl)acetamidine => Aminoimidazole ribotide. ATP + 2-(Formamido)-N1-(5'-phosphoribosyl)acetamidine <=> ADP + Orthophosphate + Aminoimidazole ribotide (R04208, EC 6.3.3.1). Catalysed by phosphoribosylformylglycinamidine cyclo-ligase: purM (HMPREF0833_11506).
6. Aminoimidazole ribotide => 5-Carboxyamino-1-(5-phospho-D-ribosyl)imidazole. ATP + Aminoimidazole ribotide + HCO3- <=> ADP + Orthophosphate + 5-Carboxyamino-1-(5-phospho-D-ribosyl)imidazole (R07404, EC 6.3.4.18). Catalysed by 5-(carboxyamino)imidazole ribonucleotide synthase: purK (HMPREF0833_11512).
7. 5-Carboxyamino-1-(5-phospho-D-ribosyl)imidazole <=> 1-(5-Phospho-D-ribosyl)-5-amino-4-imidazolecarboxylate (R07405, EC 5.4.99.18). Catalysed by 5-(carboxyamino)imidazole ribonucleotide mutase: purE (HMPREF0833_11511).
8. 1-(5-Phospho-D-ribosyl)-5-amino-4-imidazolecarboxylate <=> 1-(5'-Phosphoribosyl)-5-amino-4-(N-succinocarboxamide)-imidazole. ATP + 1-(5-Phospho-D-ribosyl)-5-amino-4-imidazolecarboxylate + L-Aspartate <=> ADP + Orthophosphate + 1-(5'-Phosphoribosyl)-5-amino-4-(N-succinocarboxamide)-imidazole (R04591, EC 6.3.2.6). Catalysed by phosphoribosylaminoimidazole-succinocarboxamide synthase: purC (HMPREF0833_11503).
9. 1-(5'-Phosphoribosyl)-5-amino-4-(N-succinocarboxamide)-imidazole <=> 1-(5'-Phosphoribosyl)-5-amino-4-imidazolecarboxamide. 1-(5'-Phosphoribosyl)-5-amino-4-(N-succinocarboxamide)-imidazole <=> Fumarate + 1-(5'-Phosphoribosyl)-5-amino-4-imidazolecarboxamide (R04559, EC 4.3.2.2). Catalysed by adenylosuccinate lyase: purB (HMPREF0833_11515).
10. 1-(5'-Phosphoribosyl)-5-amino-4-imidazolecarboxamide => 1-(5'-Phosphoribosyl)-5-formamido-4-imidazolecarboxamide. 10-Formyltetrahydrofolate + 1-(5'-Phosphoribosyl)-5-amino-4-imidazolecarboxamide <=> Tetrahydrofolate + 1-(5'-Phosphoribosyl)-5-formamido-4-imidazolecarboxamide (R04560, EC 2.1.2.3). Catalysed by phosphoribosylaminoimidazolecarboxamide formyltransferase / IMP cyclohydrolase: purH (HMPREF0833_11508).
11. 1-(5'-Phosphoribosyl)-5-formamido-4-imidazolecarboxamide <=> IMP. IMP + H2O <=> 1-(5'-Phosphoribosyl)-5-formamido-4-imidazolecarboxamide (R01127, EC 3.5.4.10). Catalysed by phosphoribosylaminoimidazolecarboxamide formyltransferase / IMP cyclohydrolase: purH.

Guanine ribonucleotide biosynthesis, IMP => GDP,GTP (module M00050, partly present)
1. IMP => Xanthosine 5'-phosphate. IMP + NAD+ + H2O <=> Xanthosine 5'-phosphate + NADH + H+ (R01130, EC 1.1.1.205). Catalysed by IMP dehydrogenase: guaB (HMPREF0833_11466).
2. Xanthosine 5'-phosphate => GMP. ATP + Xanthosine 5'-phosphate + Ammonia <=> AMP + Diphosphate + GMP (R01230, EC 6.3.5.2). Catalysed by GMP synthase (glutamine-hydrolysing): HMPREF0833_10410, guaA (HMPREF0833_10496). Alternatively: ATP + Xanthosine 5'-phosphate + L-Glutamine + H2O <=> AMP + Diphosphate + GMP + L-Glutamate (R01231, EC 6.3.5.2). Catalysed by GMP synthase (glutamine-hydrolysing): HMPREF0833_10410, guaA.
3. GMP <=> GDP. ATP + GMP <=> ADP + GDP (R00332, EC 2.7.4.8). Catalysed by guanylate kinase: gmk (HMPREF0833_12010).
4. GDP <=> GTP. Reaction R00330. No gene is listed for this step.

Adenine ribonucleotide biosynthesis, IMP => ADP,ATP (module M00049, partly present)
1. IMP => N6-(1,2-Dicarboxyethyl)-AMP. GTP + IMP + L-Aspartate <=> GDP + Orthophosphate + N6-(1,2-Dicarboxyethyl)-AMP (R01135, EC 6.3.4.4). Catalysed by adenylosuccinate synthase: purA (HMPREF0833_11346).
2. N6-(1,2-Dicarboxyethyl)-AMP => AMP. N6-(1,2-Dicarboxyethyl)-AMP <=> Fumarate + AMP (R01083, EC 4.3.2.2). Catalysed by adenylosuccinate lyase: purB.
3. AMP <=> ADP. ATP + AMP <=> 2 ADP (R00127, EC 2.7.4.3). Catalysed by adenylate kinase: HMPREF0833_11608.
4. ADP <=> ATP. Reaction R00331. No gene is listed for this step.

Further reactions
Adenosine => Inosine. Adenosine + H2O <=> Inosine + Ammonia (R01560, EC 3.5.4.4). Catalysed by adenosine deaminase: add (HMPREF0833_10783).
Inosine <=> Hypoxanthine. Inosine + Orthophosphate <=> Hypoxanthine + alpha-D-Ribose 1-phosphate (R01863, EC 2.4.2.1). Catalysed by purine-nucleoside phosphorylase: HMPREF0833_10408; purine-nucleoside phosphorylase: deoD (HMPREF0833_10411).
Guanosine <=> Guanine. Guanosine + Orthophosphate <=> Guanine + alpha-D-Ribose 1-phosphate (R02147, EC 2.4.2.1). Catalysed by purine-nucleoside phosphorylase: HMPREF0833_10408; purine-nucleoside phosphorylase: deoD.
D-Ribose 5-phosphate => 5-Phospho-alpha-D-ribose 1-diphosphate. ATP + D-Ribose 5-phosphate <=> AMP + 5-Phospho-alpha-D-ribose 1-diphosphate (R01049, EC 2.7.6.1). Catalysed by ribose-phosphate pyrophosphokinase: prs (HMPREF0833_10449), prs (HMPREF0833_11495).
1-(5'-Phosphoribosyl)-5-amino-4-imidazolecarboxamide <=> 5-Amino-4-imidazolecarboxyamide. 1-(5'-Phosphoribosyl)-5-amino-4-imidazolecarboxamide + Diphosphate <=> 5-Amino-4-imidazolecarboxyamide + 5-Phospho-alpha-D-ribose 1-diphosphate (R04378, EC 2.4.2.7). Catalysed by adenine phosphoribosyltransferase: apt (HMPREF0833_10787).
Hypoxanthine => IMP. IMP + Diphosphate <=> Hypoxanthine + 5-Phospho-alpha-D-ribose 1-diphosphate (R01132, EC 2.4.2.8). Catalysed by hypoxanthine phosphoribosyltransferase: hpt (HMPREF0833_11487).
Adenine <=> Deoxyadenosine. Deoxyadenosine + Orthophosphate <=> Adenine + 2-Deoxy-D-ribose 1-phosphate (R02557, EC 2.4.2.1). Catalysed by purine-nucleoside phosphorylase: HMPREF0833_10408; purine-nucleoside phosphorylase: deoD.
dAMP <=> dADP. ATP + dAMP <=> ADP + dADP (R01547, EC 2.7.4.3). Catalysed by adenylate kinase: HMPREF0833_11608.
Deoxyadenosine => Deoxyinosine. Deoxyadenosine + H2O <=> Deoxyinosine + Ammonia (R02556, EC 3.5.4.4). Catalysed by adenosine deaminase: add.
Deoxyinosine <=> Hypoxanthine. Deoxyinosine + Orthophosphate <=> Hypoxanthine + 2-Deoxy-D-ribose 1-phosphate (R02748, EC 2.4.2.1). Catalysed by purine-nucleoside phosphorylase: HMPREF0833_10408; purine-nucleoside phosphorylase: deoD.
AMP <=> Adenine. AMP + Diphosphate <=> Adenine + 5-Phospho-alpha-D-ribose 1-diphosphate (R00190, EC 2.4.2.7). Catalysed by adenine phosphoribosyltransferase: apt.
Adenosine <=> Adenine. Adenosine + Orthophosphate <=> Adenine + alpha-D-Ribose 1-phosphate (R01561, EC 2.4.2.1). Catalysed by purine-nucleoside phosphorylase: HMPREF0833_10408; purine-nucleoside phosphorylase: deoD.
Xanthine => Xanthosine 5'-phosphate. Xanthosine 5'-phosphate + Diphosphate <=> Xanthine + 5-Phospho-alpha-D-ribose 1-diphosphate (R02142, EC 2.4.2.22, 2.4.2.8). Catalysed by hypoxanthine phosphoribosyltransferase: hpt; xanthine phosphoribosyltransferase: xpt (HMPREF0833_10483).
Xanthosine <=> Xanthine. Xanthosine + Orthophosphate <=> Xanthine + alpha-D-Ribose 1-phosphate (R02297, EC 2.4.2.1). Catalysed by purine-nucleoside phosphorylase: HMPREF0833_10408; purine-nucleoside phosphorylase: deoD.
Carbamoyl phosphate => HCO3- + Ammonia. ATP + Ammonia + HCO3- <=> ADP + Carbamoyl phosphate + H2O (R00150, EC 2.7.2.2). Catalysed by carbamate kinase: arcC (HMPREF0833_10183).
P1,P4-Bis(5'-adenosyl)tetraphosphate => ADP. P1,P4-Bis(5'-adenosyl)tetraphosphate + H2O <=> 2 ADP (R00125, EC 3.6.1.41). Catalysed by bis(5'-nucleosyl)-tetraphosphatase (symmetrical): HMPREF0833_10025.
ADP => dADP. dADP + Thioredoxin disulfide + H2O <=> Thioredoxin + ADP (R02017, EC 1.17.4.1). Catalysed by ribonucleoside-diphosphate reductase alpha chain: HMPREF0833_10199; ribonucleoside-diphosphate reductase beta chain: HMPREF0833_10198.
ATP => dATP. ATP + Formate <=> dATP + CO2 + H2O (R11634, EC 1.1.98.6). Catalysed by ribonucleoside-triphosphate reductase (formate): nrdD (HMPREF0833_11392).
GMP => IMP. IMP + Ammonia + NADP+ <=> GMP + NADPH + H+ (R01134, EC 1.7.1.7). Catalysed by GMP reductase: guaC (HMPREF0833_10482).
Guanine => GMP. GMP + Diphosphate <=> Guanine + 5-Phospho-alpha-D-ribose 1-diphosphate (R01229, EC 2.4.2.22, 2.4.2.8). Catalysed by hypoxanthine phosphoribosyltransferase: hpt; xanthine phosphoribosyltransferase: xpt.
GDP => dGDP. dGDP + Thioredoxin disulfide + H2O <=> GDP + Thioredoxin (R02019, EC 1.17.4.1). Catalysed by ribonucleoside-diphosphate reductase alpha chain: HMPREF0833_10199; ribonucleoside-diphosphate reductase beta chain: HMPREF0833_10198.
dGTP => dGMP. dGTP + H2O <=> dGMP + Diphosphate (R01855, EC 3.6.1.-). Catalysed by XTP/dITP diphosphohydrolase: rdgB (HMPREF0833_11032).
dGMP <=> dGDP. ATP + dGMP <=> ADP + dGDP (R02090, EC 2.7.4.8). Catalysed by guanylate kinase: gmk.
N6-Succino-2-amino-2'-deoxyadenylate => dZMP. N6-Succino-2-amino-2'-deoxyadenylate <=> dZMP + Fumarate (R12851, EC 4.3.2.2). Catalysed by adenylosuccinate lyase: purB.
dZMP => dZDP. dZMP + ATP <=> dZDP + ADP (R12852, EC 2.7.4.8). Catalysed by guanylate kinase: gmk.
Deoxyguanosine <=> Guanine. Deoxyguanosine + Orthophosphate <=> Guanine + 2-Deoxy-D-ribose 1-phosphate (R01969, EC 2.4.2.1). Catalysed by purine-nucleoside phosphorylase: HMPREF0833_10408; purine-nucleoside phosphorylase: deoD.
GTP => Guanosine 3'-diphosphate 5'-triphosphate. ATP + GTP <=> AMP + Guanosine 3'-diphosphate 5'-triphosphate (R00429, EC 2.7.6.5). Catalysed by GTP diphosphokinase / guanosine-3',5'-bis(diphosphate) 3'-diphosphatase: relA (HMPREF0833_11701); GTP pyrophosphokinase: HMPREF0833_10451.
Guanosine 3',5'-bis(diphosphate) <=> GDP. Guanosine 3',5'-bis(diphosphate) + H2O <=> GDP + Diphosphate (R00336, EC 3.1.7.2). Catalysed by GTP diphosphokinase / guanosine-3',5'-bis(diphosphate) 3'-diphosphatase: relA.
GTP => dGTP. GTP + Formate <=> dGTP + CO2 + H2O (R11633, EC 1.1.98.6). Catalysed by ribonucleoside-triphosphate reductase (formate): nrdD.
ITP => IMP. ITP + H2O <=> IMP + Diphosphate (R00720, EC 3.6.1.66). Catalysed by XTP/dITP diphosphohydrolase: rdgB.
ADP-ribose => D-Ribose 5-phosphate. ADP-ribose + H2O <=> AMP + D-Ribose 5-phosphate (R01054, EC 3.6.1.13, 3.6.1.-). Catalysed by ADP-ribose diphosphatase: HMPREF0833_10146.
alpha-D-Ribose 1-phosphate <=> D-Ribose 5-phosphate (R01057, EC 5.4.2.2, 5.4.2.7). Catalysed by phosphoglucomutase: pgcA (HMPREF0833_10457); phosphopentomutase: deoB (HMPREF0833_10406).
XTP => Xanthosine 5'-phosphate. XTP + H2O <=> Xanthosine 5'-phosphate + Diphosphate (R02720, EC 3.6.1.66). Catalysed by XTP/dITP diphosphohydrolase: rdgB.
dITP => 2'-Deoxyinosine 5'-phosphate. dITP + H2O <=> 2'-Deoxyinosine 5'-phosphate + Diphosphate (R03531, EC 3.6.1.66). Catalysed by XTP/dITP diphosphohydrolase: rdgB.

Compounds on the reference map, across all species
ATP; ADP; CO2; Ammonia; AMP; GDP; Glycine; DNA; GTP; RNA; Glyoxylate; 3'-Phosphoadenylyl sulfate; Adenosine 3',5'-bisphosphate; Sulfate; L-Glutamine; ITP; Urea; IDP; D-Ribose 5-phosphate; 5-Phospho-alpha-D-ribose 1-diphosphate; IMP; dATP; GMP; Adenine; Carbamoyl phosphate; dADP; Oxalate; Adenosine; Adenylyl sulfate; Guanine; Hypoxanthine; dGTP; HCO3-; Inosine; ADP-ribose; Deoxyguanosine; dAMP; dGDP; dGMP; Urate; Xanthine; Guanosine; Allantoate; Deoxyadenosine; 3',5'-Cyclic AMP; (S)-Ureidoglycolate; alpha-D-Ribose 1-phosphate; Xanthosine 5'-phosphate; XTP; Oxalureate; 3',5'-Cyclic GMP; Guanosine 3',5'-bis(diphosphate); P1,P4-Bis(5'-adenosyl)tetraphosphate; P1,P4-Bis(5'-guanosyl) tetraphosphate; dIDP; dITP; 3'-AMP; Oxamate; Xanthosine; (S)-Ureidoglycine; (R)(-)-Allantoin; (S)-Allantoin; 2',3'-Cyclic AMP; N-Formiminoglycine; 5-Phosphoribosylamine; Aminoimidazole ribotide; Adenosine tetraphosphate; Inosine 5'-tetraphosphate; N6-(1,2-Dicarboxyethyl)-AMP; 5'-Phosphoribosylglycinamide; 5-Amino-4-imidazolecarboxyamide; 5'-Phosphoribosyl-N-formylglycinamide; P1,P4-Bis(5'-xanthosyl) tetraphosphate; Guanosine 3'-diphosphate 5'-triphosphate; 2-(Formamido)-N1-(5'-phosphoribosyl)acetamidine; 1-(5'-Phosphoribosyl)-5-amino-4-imidazolecarboxamide; 1-(5'-Phosphoribosyl)-5-formamido-4-imidazolecarboxamide; 1-(5-Phospho-D-ribosyl)-5-amino-4-imidazolecarboxylate; 1-(5'-Phosphoribosyl)-5-amino-4-(N-succinocarboxamide)-imidazole; 5-Aminoimidazole; Deoxyinosine; Urate-3-ribonucleoside; 5-Ureido-4-imidazole carboxylate; 5-Amino-4-imidazole carboxylate; Acetyl adenylate; Guanosine 3'-phosphate; 2',3'-Cyclic GMP; Imidazolone; 2'-Deoxyinosine 5'-phosphate; P1,P3-Bis(5'-adenosyl) triphosphate; 5'-Benzoylphosphoadenosine; 5'-Butyrylphosphoinosine; 5-Hydroxyisourate; 5-Hydroxy-2-oxo-4-ureido-2,5-dihydro-1H-imidazole-5-carboxylate; 5-Carboxyamino-1-(5-phospho-D-ribosyl)imidazole; N6-Succino-2-amino-2'-deoxyadenylate; dZMP; dZDP; dZTP; 8-Hydroxyadenine; 2,8-Dihydroxyadenine

Modules complete in this genome
De novo purine biosynthesis, PRPP + glutamine => IMP (M00048)
PRPP biosynthesis, ribose-5P => PRPP (M00005)

Related pathways
Pentose phosphate pathway; Arginine biosynthesis; Alanine, aspartate and glutamate metabolism; Glycine, serine and threonine metabolism; Histidine metabolism; Glyoxylate and dicarboxylate metabolism; Thiamine metabolism; Riboflavin metabolism; Folate biosynthesis
